# Glycine, serine and threonine metabolism - Streptomonospora nanhaiensis
KEGG pathway snah00260
Organism: Streptomonospora nanhaiensis (Prokaryotes > Bacteria > Actinomycetota > Streptomonospora)
Genes are placed on KEGG's reference pathway by orthology. The organism may not use every step.
Class: Metabolism > Amino acid metabolism

Serine is derived from 3-phospho-D-glycerate, an intermediate of glycolysis, and glycine is derived from serine. Threonine is an essential amino acid, which animals cannot synthesize. In bacteria and plants, threonine is derived from aspartate.

## Ectoine biosynthesis, aspartate => ectoine (module M00033, complete in this genome)
(1) L-Aspartate => 4-Phospho-L-aspartate. ATP + L-Aspartate <=> ADP + 4-Phospho-L-aspartate (R00480, EC 2.7.2.4). Catalysed by aspartate kinase: OUQ99_31040.
(2) 4-Phospho-L-aspartate => L-Aspartate 4-semialdehyde. L-Aspartate 4-semialdehyde + Orthophosphate + NADP+ <=> 4-Phospho-L-aspartate + NADPH + H+ (R02291, EC 1.2.1.11). Catalysed by aspartate-semialdehyde dehydrogenase: OUQ99_31035.
(3) L-Aspartate 4-semialdehyde => L-2,4-Diaminobutanoate. L-Glutamate + L-Aspartate 4-semialdehyde <=> 2-Oxoglutarate + L-2,4-Diaminobutanoate (R06977, EC 2.6.1.76). Catalysed by diaminobutyrate-2-oxoglutarate transaminase: ectB (OUQ99_27170).
(4) L-2,4-Diaminobutanoate => N(gamma)-Acetyldiaminobutyrate. L-2,4-Diaminobutanoate + Acetyl-CoA <=> N(gamma)-Acetyldiaminobutyrate + CoA (R06978, EC 2.3.1.178). Catalysed by L-2,4-diaminobutyric acid acetyltransferase: ectA (OUQ99_27175).
(5) N(gamma)-Acetyldiaminobutyrate => Ectoine. N(gamma)-Acetyldiaminobutyrate <=> H2O + Ectoine (R06979, EC 4.2.1.108). Catalysed by L-ectoine synthase: OUQ99_27165.

## Serine biosynthesis, glycerate-3P => serine (module M00020, complete in this genome)
(1) 3-Phospho-D-glycerate <=> 3-Phosphonooxypyruvate. 3-Phospho-D-glycerate + NAD+ <=> 3-Phosphonooxypyruvate + NADH + H+ (R01513, EC 1.1.1.95). Catalysed by D-3-phosphoglycerate dehydrogenase / 2-oxoglutarate reductase: OUQ99_25715, serA (OUQ99_26500).
(2) 3-Phosphonooxypyruvate <=> O-Phospho-L-serine. O-Phospho-L-serine + 2-Oxoglutarate <=> 3-Phosphonooxypyruvate + L-Glutamate (R04173, EC 2.6.1.52). Catalysed by phosphoserine aminotransferase: serC (OUQ99_03385).
(3) O-Phospho-L-serine => L-Serine. O-Phospho-L-serine + H2O <=> L-Serine + Orthophosphate (R00582, EC 3.1.3.3). Catalysed by phosphoserine phosphatase: serB (OUQ99_00800).

## Glycine cleavage system (module M00621, complete in this genome)
(1) Glycine + Lipoylprotein <=> [Protein]-S8-aminomethyldihydrolipoyllysine + CO2 (R03425, EC 1.4.4.2). Catalysed by glycine cleavage system P protein (glycine dehydrogenase): gcvP (OUQ99_20190).
(2) [Protein]-S8-aminomethyldihydrolipoyllysine + Tetrahydrofolate <=> Dihydrolipoylprotein + 5,10-Methylenetetrahydrofolate + Ammonia (R04125, EC 2.1.2.10). Catalysed by glycine cleavage system T protein (aminomethyltransferase): gcvT (OUQ99_25090).
(3) Dihydrolipoylprotein => Lipoylprotein. Dihydrolipoylprotein + NAD+ <=> Lipoylprotein + NADH + H+ (R03815, EC 1.8.1.4). Catalysed by dihydrolipoyl dehydrogenase: lpdA (OUQ99_01080), lpdA (OUQ99_08370).
(4) From the substrate of step 2: Glycine + Tetrahydrofolate => Ammonia + 5,10-Methylenetetrahydrofolate. Glycine + Tetrahydrofolate + NAD+ <=> 5,10-Methylenetetrahydrofolate + Ammonia + CO2 + NADH + H+ (R01221, EC 1.4.1.27). Catalysed by glycine cleavage system P protein (glycine dehydrogenase): gcvP; dihydrolipoyl dehydrogenase: lpdA; glycine cleavage system T protein (aminomethyltransferase): gcvT; glycine cleavage system H protein: gcvH (OUQ99_20770), gcvH (OUQ99_25095).

## Threonine biosynthesis, aspartate => homoserine => threonine (module M00018, partly present)
(1) L-Aspartate => 4-Phospho-L-aspartate. Reaction R00480 (OUQ99_31040), as in step 1 of module M00033.
(2) 4-Phospho-L-aspartate => L-Aspartate 4-semialdehyde. Reaction R02291 (OUQ99_31035), as in step 2 of module M00033.
(3) L-Aspartate 4-semialdehyde <=> L-Homoserine. L-Homoserine + NAD+ <=> L-Aspartate 4-semialdehyde + NADH + H+ (R01773, EC 1.1.1.3). Catalysed by homoserine dehydrogenase: OUQ99_25675. Alternatively: L-Homoserine + NADP+ <=> L-Aspartate 4-semialdehyde + NADPH + H+ (R01775, EC 1.1.1.3). Catalysed by homoserine dehydrogenase: OUQ99_25675.
(4) L-Homoserine => O-Phospho-L-homoserine. Reaction R01771. No gene is listed for this step.
(5) O-Phospho-L-homoserine => L-Threonine. O-Phospho-L-homoserine + H2O <=> L-Threonine + Orthophosphate (R01466, EC 4.2.3.1). Catalysed by threonine synthase: thrC (OUQ99_03150), thrC (OUQ99_25670).

## Betaine degradation, bacteria, betaine => pyruvate (module M00975, partly present)
(1) Betaine => N,N-Dimethylglycine. Reaction R13016. No gene is listed for this step.
(2) N,N-Dimethylglycine => Sarcosine. Reaction R01564 or R01565 or R13028. No gene is listed for this step.
(3) Sarcosine => Glycine. Sarcosine + H2O + Oxygen <=> Glycine + Formaldehyde + Hydrogen peroxide (R00610, EC 1.5.3.1). Catalysed by sarcosine oxidase: solA (OUQ99_06360).
(4) Glycine <=> L-Serine. 5,10-Methylenetetrahydrofolate + Glycine + H2O <=> Tetrahydrofolate + L-Serine (R00945, EC 2.1.2.1). Catalysed by glycine hydroxymethyltransferase: OUQ99_25100.
(5) L-Serine => Pyruvate. L-Serine <=> Pyruvate + Ammonia (R00220, EC 4.3.1.17, 4.3.1.19). Catalysed by L-serine dehydratase: OUQ99_25105; threonine dehydratase: OUQ99_16190, OUQ99_16295.

## Further reactions
  L-Serine + L-Homocysteine => L-Cystathionine. L-Serine + L-Homocysteine <=> L-Cystathionine + H2O (R01290, EC 4.2.1.22). Catalysed by cystathionine beta-synthase: OUQ99_26900.
  Betaine aldehyde => Betaine. Betaine aldehyde + NAD+ + H2O <=> Betaine + NADH + 2 H+ (R02565, EC 1.2.1.8). Catalysed by betaine-aldehyde dehydrogenase: OUQ99_01390, OUQ99_15980.
  Betaine aldehyde => Betaine. Betaine aldehyde + NADP+ + H2O <=> Betaine + NADPH + 2 H+ (R02566, EC 1.2.1.8). Catalysed by betaine-aldehyde dehydrogenase: OUQ99_01390, OUQ99_15980.
  L-2,4-Diaminobutanoate => 1,3-Diaminopropane. L-2,4-Diaminobutanoate <=> 1,3-Diaminopropane + CO2 (R07650, EC 4.1.1.86). Catalysed by L-2,4-diaminobutyrate decarboxylase: OUQ99_07615.
  Ectoine => 5-Hydroxyectoine. Ectoine + 2-Oxoglutarate + Oxygen <=> 5-Hydroxyectoine + Succinate + CO2 (R08050, EC 1.14.11.55). Catalysed by ectoine hydroxylase: thpD (OUQ99_26655), thpD (OUQ99_30355).
  L-Threonine <=> Glycine. L-Threonine <=> Glycine + Acetaldehyde (R00751, EC 4.1.2.48). Catalysed by threonine aldolase: OUQ99_05800.
  Glycine <=> Glyoxylate. Glycine + 2-Oxoglutarate <=> Glyoxylate + L-Glutamate (R00372, EC 2.6.1.44). Catalysed by alanine-glyoxylate transaminase / serine-glyoxylate transaminase / serine-pyruvate transaminase: OUQ99_12360, OUQ99_16265.
  Glycine <=> L-Allothreonine. L-Allothreonine <=> Glycine + Acetaldehyde (R06171, EC 4.1.2.48). Catalysed by threonine aldolase: OUQ99_05800.
  L-Threonine => 2-Oxobutanoate. L-Threonine <=> 2-Oxobutanoate + Ammonia (R00996, EC 4.3.1.19). Catalysed by threonine dehydratase: OUQ99_16190, OUQ99_16295.
  L-Serine <=> Hydroxypyruvate. L-Serine + Pyruvate <=> Hydroxypyruvate + L-Alanine (R00585, EC 2.6.1.51). Catalysed by alanine-glyoxylate transaminase / serine-glyoxylate transaminase / serine-pyruvate transaminase: OUQ99_12360, OUQ99_16265.
  L-Serine <=> Glycine. L-Serine + Glyoxylate <=> Hydroxypyruvate + Glycine (R00588, EC 2.6.1.45). Catalysed by alanine-glyoxylate transaminase / serine-glyoxylate transaminase / serine-pyruvate transaminase: OUQ99_12360, OUQ99_16265.
  L-Serine => L-Cysteine. L-Serine + Hydrogen sulfide <=> L-Cysteine + H2O (R00891, EC 4.2.1.22). Catalysed by cystathionine beta-synthase: OUQ99_26900.
  L-Serine => Phosphatidylserine. CDP-diacylglycerol + L-Serine <=> CMP + Phosphatidylserine (R01800, EC 2.7.8.8). Catalysed by CDP-diacylglycerol---serine O-phosphatidyltransferase: OUQ99_10215.
  L-Serine => L-Tryptophan. L-Serine + Indoleglycerol phosphate <=> L-Tryptophan + D-Glyceraldehyde 3-phosphate + H2O (R02722, EC 4.2.1.20). Catalysed by tryptophan synthase alpha chain: trpA (OUQ99_22405); tryptophan synthase beta chain: trpB (OUQ99_22410).
  D-Glycerate => 2-Phospho-D-glycerate. D-Glycerate + ATP <=> 2-Phospho-D-glycerate + ADP (R08572, EC 2.7.1.165). Catalysed by glycerate 2-kinase: OUQ99_11555.
  2-Phospho-D-glycerate <=> 3-Phospho-D-glycerate (R01518, EC 5.4.2.11). Catalysed by 2,3-bisphosphoglycerate-dependent phosphoglycerate mutase: OUQ99_02485.

## Compounds on the reference map, across all species
CO2; Ammonia; Pyruvate; Glycine; Glyoxylate; L-Aspartate; L-Serine; L-Tryptophan; L-Cysteine; Tetrahydrofolate; 2-Oxobutanoate; Choline; 5,10-Methylenetetrahydrofolate; Hydroxypyruvate; L-Threonine; 3-Phospho-D-glycerate; Sarcosine; D-Glycerate; L-Homoserine; Creatine; 5-Aminolevulinate; L-Aspartate 4-semialdehyde; Methylglyoxal; Betaine aldehyde; Guanidinoacetate; 2-Phospho-D-glycerate; Betaine; D-Serine; 1,3-Diaminopropane; O-Phospho-L-serine; N,N-Dimethylglycine; O-Phospho-L-homoserine; [Protein]-S8-aminomethyldihydrolipoyllysine; Aminoacetone; Lipoylprotein; L-Cystathionine; Phosphatidylserine; Dihydrolipoylprotein; 4-Phospho-L-aspartate; (R)-1-Aminopropan-2-ol; 3-Phosphonooxypyruvate; L-2,4-Diaminobutanoate; L-2-Amino-3-oxobutanoic acid; L-Allothreonine; Ectoine; N(gamma)-Acetyldiaminobutyrate; 5-Hydroxyectoine; N(alpha)-Acetyl-L-2,4-diaminobutyrate

## Modules complete in this genome
  Serine biosynthesis, glycerate-3P => serine (M00020)
  Ectoine biosynthesis, aspartate => ectoine (M00033)
  Glycine cleavage system (M00621)

## Related pathways
  Glycolysis / Gluconeogenesis; Citrate cycle (TCA cycle); Purine metabolism; Alanine, aspartate and glutamate metabolism; Cysteine and methionine metabolism; Valine, leucine and isoleucine biosynthesis; Lysine biosynthesis; Arginine and proline metabolism; Cyanoamino acid metabolism; D-Amino acid metabolism; Glycerophospholipid metabolism; Sphingolipid metabolism; Pyruvate metabolism; Glyoxylate and dicarboxylate metabolism; Propanoate metabolism; Methane metabolism; Porphyrin metabolism; Sulfur metabolism
